L-homocysteine biosynthesis in Geotalea daltonii FRC-32

Class: Amino-acid biosynthesis. Proteins placed by automatic annotation (unreviewed entries).

Sub-pathway: L-homocysteine from S-adenosyl-L-homocysteine
Step 1 of 1: adenosylhomocysteinase (EC 3.13.2.1). Genes: ahcY (Geob_2250, B9M9N2)
  S-adenosyl-L-homocysteine + H2O = L-homocysteine + adenosine [RHEA:21708]
